One subsystem of Lactobacillus namurensis DSM 19117 (Tjmoutinho/Lactobacillus), a genome-scale metabolic model of Levilactobacillus namurensis DSM 19117: 3 reactions and 3 genes.
The model file names no subsystems; reactions are grouped by the subsystem or pathway that their identifiers have in BiGG, VMH, KEGG or MetaCyc, so a group may be only a fragment of its pathway.

reaction | equation | compartment | EC | gene rule | PMID
glutamate racemase | L-Glutamate ⇌ D-Glutamate | cytosol | 5.1.1.3 | 1423773_._3_._peg_._1159 or 1423773_._3_._peg_._2155 | -
UDP-N-acetylmuramoyl-L-alanine:D-glutamate ligase(ADP-forming) | ATP + D-Glutamate + UDP-N-acetylmuramoyl-L-alanine → ADP + Phosphate + H+ + UDP-N-acetylmuramoyl-L-alanyl-D-glutamate | cytosol | 6.3.2.9 | 1423773_._3_._peg_._2226 | -
UDP-N-acetylmuramate:L-alanine ligase (ADP-forming) | ATP + L-Alanine + UDP-MurNAc → ADP + Phosphate + H+ + UDP-N-acetylmuramoyl-L-alanine | cytosol | 6.3.2.8 | - | -

Subsystem: D-Glutamine and D-glutamate metabolism